Detoxification

Organism: Brachypodium distachyon
Source: Plant Reactome R-BDI-9613003

Inferred computationally, by protein orthology, from the curated rice pathway; names of forms and residue numbers follow that pathway's proteins.

Part of: Metabolism and regulation
Sub-pathways:
- Reactive oxygen species (ROS) homeostasis

Genes (sub-pathways included) (14): LOC100825602, LOC100826475, LOC100827423, LOC100829221, LOC100830349, LOC100831056, LOC100838031, LOC100838250, LOC100839539, LOC100840092, LOC100841738, LOC100841946, LOC100843653, LOC100844460
Oryza sativa Japonica Group genes: CPK13, CPK5, RBOHE, RBOHF